Organism: Pseudoduganella aquatica. Proteins placed by automatic annotation (unreviewed entries).

Sub-pathway: FMN from riboflavin (ATP route)
Step 1 of 1: riboflavin kinase (EC 2.7.1.26); FAD synthase (EC 2.7.7.2). Genes: GTP77_19250 (A0A7X4KNP5)
  riboflavin + ATP = FMN + ADP + H(+) [RHEA:14357]
  FMN + ATP + H(+) = FAD + diphosphate [RHEA:17237]

Pathway: FMN biosynthesis (cofactor biosynthesis) in Pseudoduganella aquatica.
